A KEGG organism pathway
Organism: Purpureocillium lilacinum (Eukaryotes > Fungi > Ascomycetes > Sordariomycetes)
Derived from the reference map by orthology, which does not show that the pathway is active here.

[Reaction sequence 1 (genes listed for only part of it)]
1. GTP => 2,5-Diamino-6-(5-phospho-D-ribosylamino)pyrimidin-4(3H)-one. GTP + 4 H2O <=> Formate + 2,5-Diamino-6-(5-phospho-D-ribosylamino)pyrimidin-4(3H)-one + 2 Orthophosphate (R00425, EC 3.5.4.25). Catalysed by GTP cyclohydrolase II: PLICBS_001875 (28886528).
2. 2,5-Diamino-6-(5-phospho-D-ribosylamino)pyrimidin-4(3H)-one => 2,5-Diamino-6-(5-phospho-D-ribitylamino)pyrimidin-4(3H)-one. 2,5-Diamino-6-(5-phospho-D-ribosylamino)pyrimidin-4(3H)-one + NADH + H+ <=> 2,5-Diamino-6-(5-phospho-D-ribitylamino)pyrimidin-4(3H)-one + NAD+ (R09375, EC 1.1.1.302). Catalysed by 2,5-diamino-6-(ribosylamino)-4(3H)-pyrimidinone 5'-phosphate reductase: PLICBS_000893 (28883107). Alternatively: 2,5-Diamino-6-(5-phospho-D-ribosylamino)pyrimidin-4(3H)-one + NADPH + H+ <=> 2,5-Diamino-6-(5-phospho-D-ribitylamino)pyrimidin-4(3H)-one + NADP+ (R09376, EC 1.1.1.302). Catalysed by 2,5-diamino-6-(ribosylamino)-4(3H)-pyrimidinone 5'-phosphate reductase: PLICBS_000893.
3. 2,5-Diamino-6-(5-phospho-D-ribitylamino)pyrimidin-4(3H)-one => 5-Amino-6-(5'-phospho-D-ribitylamino)uracil. Reaction R09377. No gene is listed for this step.
4. 5-Amino-6-(5'-phospho-D-ribitylamino)uracil => 5-Amino-6-(1-D-ribitylamino)uracil. Reaction R07280. No gene is listed for this step.
5. New starting compound: D-Ribulose 5-phosphate => L-3,4-Dihydroxybutan-2-one 4-phosphate. D-Ribulose 5-phosphate <=> L-3,4-Dihydroxybutan-2-one 4-phosphate + Formate (R07281, EC 4.1.99.12). Catalysed by 3,4-dihydroxy 2-butanone 4-phosphate synthase: PLICBS_006035 (28884827), PLICBS_006978 (90643189).
6. 5-Amino-6-(1-D-ribitylamino)uracil + L-3,4-Dihydroxybutan-2-one 4-phosphate => 6,7-Dimethyl-8-(D-ribityl)lumazine. 5-Amino-6-(1-D-ribitylamino)uracil + L-3,4-Dihydroxybutan-2-one 4-phosphate <=> 6,7-Dimethyl-8-(D-ribityl)lumazine + 2 H2O + Orthophosphate (R04457, EC 2.5.1.78). Catalysed by 6,7-dimethyl-8-ribityllumazine synthase: PLICBS_007143 (28885602).
7. 6,7-Dimethyl-8-(D-ribityl)lumazine => Riboflavin. 2 6,7-Dimethyl-8-(D-ribityl)lumazine <=> Riboflavin + 5-Amino-6-(1-D-ribitylamino)uracil (R00066, EC 2.5.1.9). Catalysed by riboflavin synthase: PLICBS_007174 (28885637).
8. Riboflavin => FMN. ATP + Riboflavin <=> ADP + FMN (R00549, EC 2.7.1.26). Catalysed by riboflavin kinase: PLICBS_006106 (28884909).
9. FMN => FAD. ATP + FMN <=> Diphosphate + FAD (R00161, EC 2.7.7.2). Catalysed by FAD synthetase: PLICBS_004364 (28891953).

[Further reactions]
FMN => Riboflavin. FMN + H2O <=> Riboflavin + Orthophosphate (R00548, EC 3.1.3.2). Catalysed by acid phosphatase: PLICBS_000711 (28883306); low molecular weight phosphotyrosine protein phosphatase: PLICBS_001962 (28886625).
Dimethylallyl phosphate + Reduced FMN => Prenylated FMNH2. Dimethylallyl phosphate + Reduced FMN <=> Prenylated FMNH2 + Orthophosphate (R11225, EC 2.5.1.129). Catalysed by flavin prenyltransferase: PLICBS_007771 (28886287).
Dimethylallyl diphosphate => Dimethylallyl phosphate. Dimethylallyl diphosphate + H2O <=> Dimethylallyl phosphate + Orthophosphate (R12896, EC 3.6.1.-). Catalysed by ADP-ribose diphosphatase: PLICBS_003533 (28888329).

This pathway is Riboflavin metabolism - Purpureocillium lilacinum.
KEGG pathway plj00740
Class: Metabolism > Metabolism of cofactors and vitamins
